Cell cycle organisation > cell cycle control > regulation > MuvB/DREAM regulatory complexes > E2F-DP dimer
Brassica rapa, MapMan bin assignment (PLAZA 5.0)

Identifier: 13.1.2.1.4
Parent bin: Cell cycle organisation > cell cycle control > regulation > MuvB/DREAM regulatory complexes
Child terms with annotated genes: Cell cycle organisation > cell cycle control > regulation > MuvB/DREAM regulatory complexes > E2F-DP dimer > component E2F (6); Cell cycle organisation > cell cycle control > regulation > MuvB/DREAM regulatory complexes > E2F-DP dimer > component DPa/b (3)

Cell cycle organisation > cell cycle control > regulation > MuvB/DREAM regulatory complexes > E2F-DP dimer > component E2F (6):
- BraA03t10375Z
- BraA03t11242Z
- BraA04t18253Z
- BraA05t19933Z
- BraA08t32544Z
- BraA10t43937Z

Cell cycle organisation > cell cycle control > regulation > MuvB/DREAM regulatory complexes > E2F-DP dimer > component DPa/b (3):
- BraA03t09498Z
- BraA10t45294Z
- BraA03t09460Z
